Lysine degradation - Chryseobacterium glaciei
KEGG pathway chh00310
Organism: Chryseobacterium glaciei (Prokaryotes > Bacteria > Bacteroidota > Chryseobacterium)
The steps and any description are KEGG's general ones. This genome's genes are matched to them by orthology.
Class: Metabolism > Amino acid metabolism

[Reactions]
* 5-Oxopentanoate <=> Glutarate. 5-Oxopentanoate + NAD+ + H2O <=> Glutarate + NADH + H+ (R02401, EC 1.2.1.20). Catalysed by succinate-semialdehyde dehydrogenase / glutarate-semialdehyde dehydrogenase: A0O34_11845.
* (S)-2-Hydroxyglutarate => 2-Oxoglutarate. (S)-2-Hydroxyglutarate + Quinone <=> 2-Oxoglutarate + Hydroquinone (R12217, EC 1.1.5.13). Catalysed by (S)-2-hydroxyglutarate dehydrogenase: A0O34_13935.
* Glutaryl-CoA => Crotonoyl-CoA. Glutaryl-CoA + Electron-transferring flavoprotein <=> Crotonoyl-CoA + Reduced electron-transferring flavoprotein + CO2 (R02488, EC 1.3.8.6). Catalysed by glutaryl-CoA dehydrogenase: A0O34_20465, A0O34_10410.
* (S)-3-Hydroxybutanoyl-CoA <=> Acetoacetyl-CoA. (S)-3-Hydroxybutanoyl-CoA + NAD+ <=> Acetoacetyl-CoA + NADH + H+ (R01975, EC 1.1.1.35). Catalysed by 3-hydroxyacyl-CoA dehydrogenase: A0O34_00520.
* Acetoacetyl-CoA => Acetyl-CoA. 2 Acetyl-CoA <=> CoA + Acetoacetyl-CoA (R00238, EC 2.3.1.9). Catalysed by acetyl-CoA C-acetyltransferase: A0O34_08200, A0O34_18735, A0O34_00675, A0O34_00685.
* L-2-Aminoadipate 6-semialdehyde <=> L-2-Aminoadipate (R13037). Catalysed by L-aminoadipate-semialdehyde dehydrogenase: A0O34_19665.
* [Dihydrolipoyllysine-residue succinyltransferase] S-glutaryldihydrolipoyllysine => Glutaryl-CoA. Glutaryl-CoA + Enzyme N6-(dihydrolipoyl)lysine <=> CoA + [Dihydrolipoyllysine-residue succinyltransferase] S-glutaryldihydrolipoyllysine (R02571, EC 2.3.1.61). Catalysed by 2-oxoglutarate dehydrogenase E2 component (dihydrolipoamide succinyltransferase): A0O34_18475, A0O34_18555.
* Enzyme N6-(dihydrolipoyl)lysine => Enzyme N6-(lipoyl)lysine. Enzyme N6-(dihydrolipoyl)lysine + NAD+ <=> Enzyme N6-(lipoyl)lysine + NADH + H+ (R07618, EC 1.8.1.4). Catalysed by dihydrolipoyl dehydrogenase: A0O34_16430, A0O34_00680, A0O34_18200.
* 4-Trimethylammoniobutanal => 4-Trimethylammoniobutanoate. 4-Trimethylammoniobutanal + NAD+ + H2O <=> 4-Trimethylammoniobutanoate + NADH + H+ (R03283, EC 1.2.1.3). Catalysed by aldehyde dehydrogenase (NAD+): A0O34_18505, A0O34_15685.
